Malonyl-CoA biosynthesis in Thermoleptolyngbya sichuanensis A183

Class: Lipid metabolism. Proteins placed by automatic annotation (unreviewed entries).

Sub-pathway: malonyl-CoA from acetyl-CoA
Step 1 of 1: biotin carboxylase (EC 6.3.4.14). Genes: accC (HPC62_22800, A0A6M8BBC5)
  N(6)-biotinyl-L-lysyl-[protein] + hydrogencarbonate + ATP = N(6)-carboxybiotinyl-L-lysyl-[protein] + ADP + phosphate + H(+) [RHEA:13501]
Step 1 of 1: acetyl-CoA carboxytransferase (EC 2.1.3.15). Genes: accA (HPC62_12030, A0A6M8B615), accD (HPC62_05960, A0A6M8BF68)
  N(6)-carboxybiotinyl-L-lysyl-[protein] + acetyl-CoA = N(6)-biotinyl-L-lysyl-[protein] + malonyl-CoA [RHEA:54728]
